Organism: Pseudooceanicola pacificus. Proteins placed by automatic annotation (unreviewed entries).

Sub-pathway: succinyl-CoA from propanoyl-CoA
Step 1 of 3: propionyl-CoA carboxylase (EC 6.4.1.3). Genes: GLS40_07435 (A0A844W4W4)
  propanoyl-CoA + hydrogencarbonate + ATP = (S)-methylmalonyl-CoA + ADP + phosphate + H(+) [RHEA:23720]

Pathway: propanoyl-CoA degradation (metabolic intermediate metabolism) in Pseudooceanicola pacificus.
